Organism: Mesorhizobium erdmanii. Proteins placed by automatic annotation (unreviewed entries).

Member: cellulose synthase (UDP-forming) (EC 2.4.1.12). Genes: EB233_11665 (A0A6M7UJY7)
  [(1->4)-beta-D-glucosyl](n) + UDP-alpha-D-glucose = [(1->4)-beta-D-glucosyl](n+1) + UDP + H(+) [RHEA:19929]
Other members. Genes: EB233_11660 (A0A6M7UH54)

Pathway: bacterial cellulose biosynthesis (glycan metabolism) in Mesorhizobium erdmanii.
